Organism: Rhodococcus triatomae. Proteins placed by automatic annotation (unreviewed entries).

Sub-pathway: XMP from IMP
Step 1 of 1: IMP dehydrogenase (EC 1.1.1.205). Genes: guaB (SAMN05444695_103377, A0A1G8FSA1)
  IMP + NAD(+) + H2O = XMP + NADH + H(+) [RHEA:11708]

Pathway: XMP biosynthesis via de novo pathway (purine metabolism) in Rhodococcus triatomae.
